Solute transport > channel-mediated transport > OSCA-type calcium-permeable channel activities > calcium-permeable channel *(OSCA3)
Solanum tuberosum, MapMan bin assignment (Mercator4 v7, UniTato)

Identifier: 24.3.8.3
Parent bin: Solute transport > channel-mediated transport > OSCA-type calcium-permeable channel activities

Genes assigned to this bin (1):
- Soltu.DM.08G008520
